MapMan bin: Protein modification > glycosylation > N-linked glycosylation > complex N-glycan maturation > alpha-1,4-fucosyltransferase
Species: Oryza sativa ssp. japonica
Database: MapMan bin assignment (PLAZA 5.0)
Identifier: 18.1.1.6.10
Parent bin: Protein modification > glycosylation > N-linked glycosylation > complex N-glycan maturation

Genes assigned to this bin (2):
- LOC4351626 (alpha-(1,4)-fucosyltransferase)
- LOC9270041 (alpha-(1,4)-fucosyltransferase)
